Exchange and demand reactions in Helcococcus sueciensis DSM 17243
Subsystem of EMBL GEMs Helcococcus sueciensis DSM 17243, a genome-scale metabolic model of Helcococcus sueciensis DSM 17243. It holds 128 reactions.

Boundary reactions, extracellular space, both ways: (R)-Propane-1,2-diol; D-Glucose; H2O; 1,4-alpha-D-glucan; 2',3'-Cyclic AMP; 2',3'-Cyclic CMP; 2',3'-Cyclic GMP; 2',3'-Cyclic UMP; Meso-2,6-Diaminoheptanedioate; H+; L-Leucine; 3'-AMP; 3'-cmp; L-alanine-D-glutamate-meso-2,6-diaminoheptanedioate; 4-Hydroxy-L-threonine; Chloride; 5-Dehydro-D-gluconate; 5-Methylthio-D-ribose; Dextrin; L-Arabinose; Acetaldehyde; N-Acetyl-D-glucosamine; Acetate; Choline; N-Acetyl-D-mannosamine; N-Acetylmuramate; Phosphate; Riboflavin; R Acetoin; Ammonium; 2-Oxoglutarate; L-Malate; D-Alanyl-D-alanine; D-Alanine; L-Threonine; L-Arginine; Allantoin; Cys-Gly; Maltotriose; N-Acetyl-D-glucosamine(anhydrous)N-Acetylmuramic acid; D Arabinose; Ornithine; L-Phenylalanine; Potassium; L-Proline; Butanesulfonate; Benzoate; Calcium; Cellulose (n=6 repeating units); Magnesium; Mn2+; Co2+; Zinc; Succinate; Formate; CO2; Cu2+; O2; L-Cystathionine; L-Glutamate; Dodecanoate (n-C12:0); Dihydroxyacetone; D-Lactate; Deoxyribose; D-Serine; Ethanolamine; Fe2+; Folate; Fructoselysine; Sn-Glycero-3-phosphoethanolamine; Glycerophosphoglycerol; D-Galactose; D-Galactonate; D-Glucosamine 6-phosphate; D-Glucosamine; D-Gluconate; D Gluconate; Glycine betaine; Guanine; Hydrogen sulfide; L-Histidine; 4-Hydroxyphenylacetate; Hypoxanthine; L-Idonate; L-Isoleucine; Lactose; L-alanine-L-glutamate; L-Lactate; Two linked disacharide pentapeptide murein units (uncrosslinked, middle of chain); Two disacharide linked murein units, pentapeptide crosslinked tetrapeptide (A2pm->D-ala) (middle of chain); Three disacharide linked murein units (pentapeptide crosslinked tetrapeptide (A2pm->D-ala) tetrapeptide corsslinked tetrapeptide (A2pm->D-ala)) (middle of chain); Two disacharide linked murein units, tetrapeptide corsslinked tetrapeptide (A2pm->D-ala) (middle of chain); Three disacharide linked murein units (tetrapeptide crosslinked tetrapeptide (A2pm->D-ala) & tetrapeptide corsslinked tetrapeptide (A2pm->D-ala)) (middle of chain); Two linked disacharide pentapeptide and tetrapeptide murein units (uncrosslinked, middle of chain); Two linked disacharide tetrapeptide murein units (uncrosslinked, middle of chain); Two linked disacharide tetrapeptide and tripeptide murein units (uncrosslinked, middle of chain); Two linked disacharide pentapeptide and tripeptide murein units (uncrosslinked, middle of chain); L-Methionine; L methionine R oxide; Undecaprenyl diphosphate; NMN; Nitrite; Nitrate; Undecaprenyl diphosphate galactose-rhamnose-mannose-abequose-acetyl; Octanoate (n-C8:0); Phthiocerol dimycocerosate A (Mtb); (R)-Pantothenate; Psicoselysine; O-Phospho-L-serine; Putrescine; Pullulan (n=1200 repeat units, alpha-1,4 and alph-1,6 bounds); Sulfate; L-Tryptophan; L-Tyrosine; L-Valine; Alpha-D-Ribose 5-phosphate; Raffinose; Ribitol; Sulfur; Sucrose; Thiamin; Thymine; Trehalose; Undecaprenyl phosphate; Uracil; Xanthine.
Boundary reactions, cytosol, leaves the system: 5'-deoxyribose; Lipoate (protein bound).